Organism: Azospirillum brasilense Sp 7, genome GCF_001315015.1 (Alphaproteobacteria); 5 of 12 orthologous groups of one pathway present.

- MenF, Isochorismate synthase (COG1169; EC 5.4.4.2): AMK58_RS23135 (WP_051140657.1, 401 aa)
  chorismate = isochorismate
- MenH, 2-succinyl-6-hydroxy-2,4-cyclohexadiene-1-carboxylate synthase (COG0596; EC 4.2.99.20): AMK58_RS01225 (WP_035669888.1, 316 aa), AMK58_RS03065 (WP_035683558.1, 267 aa), AMK58_RS06560 (WP_035682641.1, 259 aa), AMK58_RS09005 (WP_059399048.1, 321 aa), AMK58_RS10270 (WP_059398867.1, 265 aa), AMK58_RS11110 (WP_035671825.1, 254 aa), AMK58_RS11825 (WP_035671419.1, 293 aa), AMK58_RS14375 (WP_059399098.1, 274 aa), AMK58_RS15600 (WP_035676858.1, 264 aa), AMK58_RS15625 (WP_035676848.1, 282 aa), AMK58_RS15650 (WP_051140453.1, 282 aa), AMK58_RS15690 (WP_035676808.1, 377 aa), AMK58_RS15915 (WP_104675325.1, 283 aa), AMK58_RS17700 (WP_035679280.1, 234 aa), AMK58_RS18330 (WP_059399259.1, 272 aa), AMK58_RS18650 (WP_079285584.1, 252 aa), AMK58_RS23880 (WP_035680571.1, 229 aa), AMK58_RS25910 (WP_035682997.1, 269 aa), AMK58_RS26515 (WP_035675492.1, 263 aa), AMK58_RS27270 (WP_059399692.1, 262 aa)
  5-enolpyruvoyl-6-hydroxy-2-succinyl-cyclohex-3-ene-1-carboxylate = (1R,6R)-6-hydroxy-2-succinyl-cyclohexa-2,4-diene-1-carboxylate + pyruvate
- MenE/FadK, O-succinylbenzoic acid-CoA ligase (COG0318; EC 6.2.1.26): AMK58_RS05225 (WP_035672563.1, 551 aa), AMK58_RS08155 (WP_035674640.1, 572 aa), AMK58_RS08935 (WP_059398810.1, 544 aa), AMK58_RS09460 (WP_035674775.1, 532 aa), AMK58_RS15795 (WP_059399167.1, 545 aa), AMK58_RS18320 (WP_035678967.1, 398 aa), AMK58_RS20470 (WP_035678256.1, 556 aa), AMK58_RS20595 (WP_035678212.1, 519 aa), AMK58_RS22210 (WP_059399472.1, 509 aa), AMK58_RS23085 (WP_035679394.1, 523 aa), AMK58_RS23740 (WP_059399527.1, 4196 aa), AMK58_RS23900 (WP_059399534.1, 1136 aa), AMK58_RS27315 (WP_236778382.1, 566 aa)
  2-succinylbenzoate + ATP + CoA = 2-succinylbenzoyl-CoA + AMP + diphosphate
- FadM, 1,4-dihydroxy-2-naphthoyl-CoA hydrolase (COG0824; EC 3.1.2.28): AMK58_RS00955 (WP_035670011.1, 138 aa), AMK58_RS08145 (WP_035674642.1, 170 aa), AMK58_RS08795 (WP_035674302.1, 164 aa), AMK58_RS09285 (WP_035674003.1, 159 aa), AMK58_RS11185 (WP_035671868.1, 135 aa), AMK58_RS22490 (WP_051140757.1, 164 aa)
  1,4-dihydroxy-2-naphthoyl-CoA + H2O = 1,4-dihydroxy-2-naphthoate + CoA + H(+)
- MtnN, Futalosine hydrolase (COG0775; EC 3.2.2.26): AMK58_RS02460 (WP_059398570.1, 509 aa), AMK58_RS14620 (WP_059399120.1, 233 aa)
  futalosine + H2O = dehypoxanthine futalosine + hypoxanthine
Not found in this genome: MenD (COG1165), MenC (COG1441), MenB (COG0447), MenA (COG1575), MqnA (COG1427), Add (COG1816), MqnD (COG2107)

Pathway or system: Menaquinone biosynthesis.
